A KEGG organism pathway
Organism: Clostridium ljungdahlii (Prokaryotes > Bacteria > Clostridia > Clostridium)
Derived from the reference map by orthology, which does not show that the pathway is active here.

Interactions and regulation (reference wiring, genes placed by orthology):
  pts1 activates ptsH by phosphorylation.
  ptsH activates CLJU_c20590 [fruA]/CLJU_c26070 [fruB] by phosphorylation.
  CLJU_c20600 [fruK] is linked to beta-D-Fructose 1,6-bisphosphate (relation type not given).

Genes:
  pts1 (CLJU_c40530): phosphoenolpyruvate-protein phosphotransferase [K08483; EC 2.7.3.9]
  ptsH (CLJU_c13350): predicted phosphocarrier protein [K02784]
  CLJU_c20590: fructose-specific PTS (phosphotransferase system) system enzyme IIABC component [K02770; EC 2.7.1.202]
  CLJU_c26070: phosphoenolpyruvate: sugar phosphotransferase system (PTS), fructose/mannose specific IIA subunit [K02768; EC 2.7.1.202]
  CLJU_c20600: 1-phosphofructokinase [K00882; EC 2.7.1.56]

Name of this pathway: Phosphotransferase system (PTS) - Clostridium ljungdahlii
KEGG pathway clj02060
Class: Environmental Information Processing > Membrane transport
